Glutamine biosynthesis in Candidatus Arcticimaribacter forsetii

Genome GCF_910589745.1 (Bacteroidota); 6 of 6 orthologous groups present.

- GdhA, Glutamate dehydrogenase (COG0334; EC 1.4.1.2;EC 1.4.1.4): NG655_RS01265 (WP_252157537.1, 446 aa)
  L-glutamate + NAD(+) + H2O = 2-oxoglutarate + NH4(+) + NADH + H(+); L-glutamate + NADP(+) + H2O = 2-oxoglutarate + NH4(+) + NADPH + H(+)
- GlnA, Glutamine synthetase (COG0174; EC 6.3.1.2): NG655_RS06855 (WP_252158584.1, 336 aa)
  L-glutamate + NH4(+) + ATP = L-glutamine + ADP + phosphate + H(+)
- GltB1, Glutamate synthase domain 1 (COG0067; EC 1.4.1.13): NG655_RS08190 (WP_252158833.1, 1502 aa)
  2 L-glutamate + NADP(+) = L-glutamine + 2-oxoglutarate + NADPH + H(+)
- GltB2, Glutamate synthase domain 2 (COG0069; EC 1.4.1.13): NG655_RS07425 (WP_252158691.1, 508 aa), NG655_RS08190 (WP_252158833.1, 1502 aa)
  2 L-glutamate + NADP(+) = L-glutamine + 2-oxoglutarate + NADPH + H(+)
- GltB3, Glutamate synthase domain 3 (COG0070; EC 1.4.1.13): NG655_RS08190 (WP_252158833.1, 1502 aa)
  2 L-glutamate + NADP(+) = L-glutamine + 2-oxoglutarate + NADPH + H(+)
- GltD, NADPH-dependent glutamate synthase small chain (COG0493; EC 1.4.1.13): NG655_RS08195 (WP_252158834.1, 488 aa)
  2 L-glutamate + NADP(+) = L-glutamine + 2-oxoglutarate + NADPH + H(+)
